Tetrahydrofolate interconversion in Actinacidiphila alni

Class: One-carbon metabolism. Proteins placed by automatic annotation (unreviewed entries).

Member: glycine hydroxymethyltransferase (EC 2.1.2.1). Genes: glyA (SAMN05216251_101527, A0A1I1XT91), glyA (SAMN05216251_11249, A0A1I2HYQ6), glyA (SAMN05216251_11887, A0A1I2JPN3)
  (6R)-5,10-methylene-5,6,7,8-tetrahydrofolate + glycine + H2O = (6S)-5,6,7,8-tetrahydrofolate + L-serine [RHEA:15481]
Member: methylenetetrahydrofolate reductase (NADH) (EC 1.5.1.54); methylenetetrahydrofolate reductase [NAD(P)H] (EC 1.5.1.20). Genes: SAMN05216251_109262 (A0A1I2GV42)
  (6S)-5-methyl-5,6,7,8-tetrahydrofolate + NAD(+) = (6R)-5,10-methylene-5,6,7,8-tetrahydrofolate + NADH + H(+) [RHEA:19821]
Member: methenyltetrahydrofolate cyclohydrolase (EC 3.5.4.9); methylenetetrahydrofolate dehydrogenase (NADP(+)) (EC 1.5.1.5). Genes: folD (SAMN05216251_105294, A0A1I2DM17)
  (6R)-5,10-methenyltetrahydrofolate + H2O = (6R)-10-formyltetrahydrofolate + H(+) [RHEA:23700]
  (6R)-5,10-methylene-5,6,7,8-tetrahydrofolate + NADP(+) = (6R)-5,10-methenyltetrahydrofolate + NADPH [RHEA:22812]
